MapMan bin: Vesicle trafficking > post-Golgi trafficking > clathrin coated vesicle (CCV) machinery > AP-4 vacuole cargo adaptor complex
Species: Selaginella moellendorffii
Database: MapMan bin assignment (PLAZA 5.0)
Identifier: 22.3.1.5
Parent bin: Vesicle trafficking > post-Golgi trafficking > clathrin coated vesicle (CCV) machinery
Child terms with annotated genes: Vesicle trafficking > post-Golgi trafficking > clathrin coated vesicle (CCV) machinery > AP-4 vacuole cargo adaptor complex > large subunit epsilon (AP4E) (1); Vesicle trafficking > post-Golgi trafficking > clathrin coated vesicle (CCV) machinery > AP-4 vacuole cargo adaptor complex > large subunit beta (AP4B) (1); Vesicle trafficking > post-Golgi trafficking > clathrin coated vesicle (CCV) machinery > AP-4 vacuole cargo adaptor complex > medium subunit mu (AP4M) (1); Vesicle trafficking > post-Golgi trafficking > clathrin coated vesicle (CCV) machinery > AP-4 vacuole cargo adaptor complex > small subunit sigma (AP4S) (1)

Vesicle trafficking > post-Golgi trafficking > clathrin coated vesicle (CCV) machinery > AP-4 vacuole cargo adaptor complex > large subunit epsilon (AP4E) (1):
- SMO117G0056

Vesicle trafficking > post-Golgi trafficking > clathrin coated vesicle (CCV) machinery > AP-4 vacuole cargo adaptor complex > large subunit beta (AP4B) (1):
SMO259G0016

Vesicle trafficking > post-Golgi trafficking > clathrin coated vesicle (CCV) machinery > AP-4 vacuole cargo adaptor complex > medium subunit mu (AP4M) (1):
SMO361G0298

Vesicle trafficking > post-Golgi trafficking > clathrin coated vesicle (CCV) machinery > AP-4 vacuole cargo adaptor complex > small subunit sigma (AP4S) (1):
SMO196G0114
